L-proline biosynthesis in Helicobacter japonicus

Class: Amino-acid biosynthesis. Proteins placed by automatic annotation (unreviewed entries).

Sub-pathway: L-glutamate 5-semialdehyde from L-glutamate
Step 1 of 2: glutamate 5-kinase (EC 2.7.2.11). Genes: proB (LS65_003200, A0A4U8TNI8)
  L-glutamate + ATP = L-glutamyl 5-phosphate + ADP [RHEA:14877]
Step 2 of 2: glutamate-5-semialdehyde dehydrogenase (EC 1.2.1.41). Genes: proA (LS65_000740, A0A4U8TWK8)
  L-glutamate 5-semialdehyde + phosphate + NADP(+) = L-glutamyl 5-phosphate + NADPH + H(+) [RHEA:19541]

Sub-pathway: L-proline from L-glutamate 5-semialdehyde
Step 1 of 1: pyrroline-5-carboxylate reductase (EC 1.5.1.2). Genes: proC (LS65_000885, A0A4U8TW76)
  L-proline + NAD(+) = (S)-1-pyrroline-5-carboxylate + NADH + 2 H(+) [RHEA:14105]
  L-proline + NADP(+) = (S)-1-pyrroline-5-carboxylate + NADPH + 2 H(+) [RHEA:14109]
